Coenzyme A biosynthesis in Micromonospora craniellae

Class: Cofactor biosynthesis. Proteins placed by automatic annotation (unreviewed entries).

Sub-pathway: CoA from (R)-pantothenate
Step 1 of 5: pantothenate kinase (EC 2.7.1.33). Genes: coaX (D0Q02_08300, A0A372G306)
  (R)-pantothenate + ATP = (R)-4'-phosphopantothenate + ADP + H(+) [RHEA:16373]
Step 3 of 5: phosphopantothenoylcysteine decarboxylase (EC 4.1.1.36); phosphopantothenate--cysteine ligase (CTP) (EC 6.3.2.5). Genes: coaBC (D0Q02_18050, A0A372FX61)
  N-[(R)-4-phosphopantothenoyl]-L-cysteine + H(+) = (R)-4'-phosphopantetheine + CO2 [RHEA:16793]
  (R)-4'-phosphopantothenate + L-cysteine + CTP = N-[(R)-4-phosphopantothenoyl]-L-cysteine + CMP + diphosphate + H(+) [RHEA:19397]
Step 4 of 5: pantetheine-phosphate adenylyltransferase (EC 2.7.7.3). Genes: coaD (D0Q02_04930, A0A372G524)
  (R)-4'-phosphopantetheine + ATP + H(+) = 3'-dephospho-CoA + diphosphate [RHEA:19801]
Step 5 of 5: dephospho-CoA kinase (EC 2.7.1.24). Genes: coaE (D0Q02_06915, A0A372G2S9)
  3'-dephospho-CoA + ATP = ADP + CoA + H(+) [RHEA:18245]
